Propanoyl-CoA degradation in Methyloversatilis universalis FAM5

Class: Metabolic intermediate metabolism. Proteins placed by automatic annotation (unreviewed entries).

Sub-pathway: succinyl-CoA from propanoyl-CoA
Step 1 of 3: propionyl-CoA carboxylase (EC 6.4.1.3). Genes: METUNv1_03512 (F5RGS1)
  propanoyl-CoA + hydrogencarbonate + ATP = (S)-methylmalonyl-CoA + ADP + phosphate + H(+) [RHEA:23720]
